# Cellular respiration > glycolysis > cytosolic glycolysis > phosphofructokinase activities > pyrophosphate-dependent phosphofructokinase

Organism: Eucalyptus grandis
Source: MapMan bin assignment (PLAZA 5.0)

Genes assigned to this bin (4):
LOC104424735, LOC104445673, LOC104448966, LOC104450354

Identifier: 2.1.1.1.2
Parent bin: Cellular respiration > glycolysis > cytosolic glycolysis > phosphofructokinase activities
